Ethylene mediated signaling

Organism: Leersia perrieri
Source: Plant Reactome R-LPE-5225756; GO: ethylene-activated signaling pathway (GO:0009873)

Inferred computationally, by protein orthology, from the curated rice pathway; names of forms and residue numbers follow that pathway's proteins.

Part of: Ethylene biosynthesis and signaling

Steps:

Step 1: Transcription of OsETR2
Outputs: LPERR04G01670
Location: nucleoplasm
Positive regulators: LPERR04G16740

Members (2): LPERR04G01670, LPERR04G16740